Organism: Setaria italica
Source: MapMan bin assignment (PLAZA 5.0)

Geranylgeranyltransferase (RGT) complex (6):
Seita.4G262600, Seita.5G046900, Seita.6G111100, Seita.6G128200, Seita.6G207600, Seita.8G004100

GDP-dissociation inhibitor (4):
Seita.9G356600, Seita.3G239600, Seita.3G239500, Seita.9G387800

Displacement factor (GDF) activities (11):
Seita.3G113800, Seita.3G207300, Seita.3G220300, Seita.4G250200, Seita.5G139000, Seita.5G366000, Seita.5G380900, Seita.7G330500, Seita.8G018300, Seita.9G053900, Seita.9G097800

MapMan bin: Vesicle trafficking > post-Golgi trafficking > vesicle tethering > RAB-GTPase membrane association
Identifier: 22.3.4.4
Parent bin: Vesicle trafficking > post-Golgi trafficking > vesicle tethering
Child terms with annotated genes: Vesicle trafficking > post-Golgi trafficking > vesicle tethering > RAB-GTPase membrane association > RAB-GTPase geranylgeranyltransferase (RGT) complex (6); Vesicle trafficking > post-Golgi trafficking > vesicle tethering > RAB-GTPase membrane association > RAB-GTPase GDP-dissociation inhibitor (RAB-GDI) (4); Vesicle trafficking > post-Golgi trafficking > vesicle tethering > RAB-GTPase membrane association > RAB-GDI displacement factor (GDF) activities (11)
